Molybdopterin biosynthesis in Proteiniborus ethanoligenes

Class: Cofactor biosynthesis. Proteins placed by automatic annotation (unreviewed entries).

Member: molybdopterin molybdotransferase (EC 2.10.1.1). Genes: SAMN05660462_01119 (A0A1H3NH99), SAMN05660462_01149 (A0A1H3NIQ3), SAMN05660462_01150 (A0A1H3NJ65)
  adenylyl-molybdopterin + molybdate = Mo-molybdopterin + AMP + H(+) [RHEA:35047]
Member: GTP 3',8-cyclase (EC 4.1.99.22). Genes: moaA (SAMN05660462_01148, A0A1H3NIN3)
  GTP + AH2 + S-adenosyl-L-methionine = (8S)-3',8-cyclo-7,8-dihydroguanosine 5'-triphosphate + 5'-deoxyadenosine + L-methionine + A + H(+) [RHEA:49576]
Member: cyclic pyranopterin monophosphate synthase (EC 4.6.1.17). Genes: moaC (SAMN05660462_01147, A0A1H3NJ79)
  (8S)-3',8-cyclo-7,8-dihydroguanosine 5'-triphosphate = cyclic pyranopterin phosphate + diphosphate [RHEA:49580]
Other members. Genes: SAMN05660462_01157 (A0A1H3NJC9)
